Organism: Prevotella corporis. Proteins placed by automatic annotation (unreviewed entries).

Sub-pathway: acetyl-CoA from acetate
Step 1 of 2: acetate kinase (EC 2.7.2.1). Genes: ackA (HMPREF3226_01759, A0A133Q2N4)
  acetate + ATP = acetyl phosphate + ADP [RHEA:11352]

Pathway: acetyl-CoA biosynthesis (metabolic intermediate biosynthesis) in Prevotella corporis.
